Molybdopterin biosynthesis in Sinorhizobium meliloti 1021

Genome GCF_000006965.1 (Alphaproteobacteria); 12 of 12 orthologous groups present.

- ModA, ABC-type molybdate transport system, periplasmic component (COG0725): SM_RS14975 (WP_010970293.1, 261 aa)
- ModB, ABC-type molybdate transport system, permease component (COG4149): SM_RS14980 (WP_190311201.1, 230 aa)
- ModC, ABC-type molybdate transport system, ATPase component (COG4148): SM_RS14985 (WP_003528799.1, 357 aa)
- MoaA, GTP 3',8-cyclase MoaA (COG2896; EC 4.1.99.22): SM_RS09575 (WP_010969526.1, 349 aa)
- MoaC, Molybdenum cofactor biosynthesis enzyme MoaC (COG0315; EC 4.6.1.17): SM_RS08520 (WP_010969379.1, 164 aa)
- MoaE, Molybdopterin synthase catalytic subunit MoaE (COG0314; EC 2.8.1.12): SM_RS05945 (WP_010969085.1, 155 aa)
- MoaD, Molybdopterin synthase sulfur carrier subunit MoaD (COG1977; EC 2.8.1.12): SM_RS05950 (WP_003531611.1, 86 aa), SM_RS30280 (WP_010968068.1, 81 aa)
- MobA, Molybdopterin-guanine dinucleotide biosynthesis protein A (COG0746; EC 2.7.7.77): SM_RS09585 (WP_010969527.1, 218 aa)
- MobB, Molybdopterin-guanine dinucleotide biosynthesis adapter protein (COG1763): SM_RS09590 (WP_010969528.1, 174 aa)
- ThiF, Molybdopterin biosynthesis adenylyltransferase (COG0476; EC 2.7.7.80): SM_RS00975 (WP_017267487.1, 258 aa)
- MoeA, Molybdopterin Mo-transferase (COG0303; EC 2.10.1.1): SM_RS08525 (WP_010969380.1, 406 aa), SM_RS08990 (WP_010969439.1, 538 aa)
- MoaB, Molybdopterin adenylyltransferase MoaB/MogA (COG0521; EC 2.7.7.75): SM_RS04300 (WP_010968858.1, 180 aa)
